Flp/Tad pili in Demequina sediminis NBRC 112286

Genome GCF_030296675.1 (Actinomycetota); 2 of 12 orthologous groups present.

- CpaF, Flp/Tad pilus assembly ATPase CpaF/TadA (COG4962): QUE44_RS07430 (WP_286213875.1, 408 aa), QUE44_RS09080 (WP_286216741.1, 355 aa)
- TadB, Flp/Tad pilus assembly platform protein TadB (COG4965): QUE44_RS07420 (WP_286213873.1, 296 aa), QUE44_RS07425 (WP_286213874.1, 285 aa), QUE44_RS09075 (WP_286214199.1, 184 aa)
Not found in this genome: CpaA (COG4960), CpaB (COG3745), CpaC (COG4964), CpaE (COG4963), Flp (COG3847), RcpB (COG6008), TadC (COG2064), TadD (COG5010), TadE (COG4961), TadF (COG6007)
